Hydrolases: acting on acid anhydrides (EC 3.6) in the metabolic network rhea_METHJ of Methanospirillum hungatei JF-1 (strain ATCC 27890 / DSM 864 / NBRC 100397 / JF-1)

- ADP + H(+) + phosphate <=> ATP + H2O [generic compartment 1]. Genes: ruvB. EC 3.6.4.13, 5.6.2.4, 3.6.4.12, 5.6.2.3
- acylphosphatase: an acyl phosphate + H2O <=> a carboxylate + phosphate [generic compartment 1]. Genes: MHUN_RS06355. EC 3.6.1.7
